# Nucleotide metabolism > purines > extracellular ATP > adenosine proton symporter (ENT3)

Organism: Zea mays
Source: MapMan bin assignment (PLAZA 5.0)

Genes assigned to this bin (3):
- LOC100285127 (nucleoside transporter)
- LOC100383796 (uncharacterized LOC100383796)
- LOC103633285 (equilibrative nucleotide transporter 3)

Identifier: 6.1.6.3
Parent bin: Nucleotide metabolism > purines > extracellular ATP
